Glycolysis in Agromyces aureus

Class: Carbohydrate degradation. Proteins placed by automatic annotation (unreviewed entries).

Sub-pathway: D-glyceraldehyde 3-phosphate and glycerone phosphate from D-glucose
Step 3 of 4: 6-phosphofructokinase (EC 2.7.1.11). Genes: pfkA (ATC03_13170, A0A191WGU9)
  beta-D-fructose 6-phosphate + ATP = beta-D-fructose 1,6-bisphosphate + ADP + H(+) [RHEA:16109]
Step 4 of 4: fructose-bisphosphate aldolase (EC 4.1.2.13). Genes: ATC03_07090 (A0A191WE17)
  beta-D-fructose 1,6-bisphosphate = D-glyceraldehyde 3-phosphate + dihydroxyacetone phosphate [RHEA:14729]

Sub-pathway: D-glyceraldehyde 3-phosphate from glycerone phosphate
Step 1 of 1: triose-phosphate isomerase (EC 5.3.1.1). Genes: tpiA (ATC03_09710, A0A191WFF5)
  D-glyceraldehyde 3-phosphate = dihydroxyacetone phosphate [RHEA:18585]

Sub-pathway: pyruvate from D-glyceraldehyde 3-phosphate
Step 2 of 5: phosphoglycerate kinase (EC 2.7.2.3). Genes: pgk (ATC03_09705, A0A191WFC1)
  (2R)-3-phosphoglycerate + ATP = (2R)-3-phospho-glyceroyl phosphate + ADP [RHEA:14801]
Step 3 of 5: phosphoglycerate mutase (2,3-diphosphoglycerate-dependent) (EC 5.4.2.11); phosphoglycerate mutase (2,3-diphosphoglycerate-independent) (EC 5.4.2.12). Genes: gpmA (ATC03_06200, A0A191WDM1)
  (2R)-2-phosphoglycerate = (2R)-3-phosphoglycerate [RHEA:15901]
Step 4 of 5: phosphopyruvate hydratase (EC 4.2.1.11). Genes: eno (ATC03_06910, A0A191WE42)
  (2R)-2-phosphoglycerate = phosphoenolpyruvate + H2O [RHEA:10164]
Step 5 of 5: pyruvate kinase (EC 2.7.1.40). Genes: ATC03_09630 (A0A191WFI0)
  pyruvate + ATP = phosphoenolpyruvate + ADP + H(+) [RHEA:18157]
